# External stimuli response > drought

Organism: Medicago truncatula
Source: MapMan bin assignment (PLAZA 5.0)

External stimuli response > drought > stomatal closure signalling (2):
- Medtr3g108640
- Medtr4g112530

Identifier: 26.5
Parent bin: External stimuli response
Child terms with annotated genes: External stimuli response > drought > stomatal closure signalling (2)
